Organism: Paracoccus homiensis. Proteins placed by automatic annotation (unreviewed entries).

Sub-pathway: (S)-tetrahydrodipicolinate from L-aspartate
Step 1 of 4: aspartate kinase (EC 2.7.2.4). Genes: SAMN04489858_103175 (A0A1I0C501)
  L-aspartate + ATP = 4-phospho-L-aspartate + ADP [RHEA:23776]
Step 2 of 4: aspartate-semialdehyde dehydrogenase (EC 1.2.1.11). Genes: asd (SAMN04489858_101462, A0A1H9ZAG2)
  L-aspartate 4-semialdehyde + phosphate + NADP(+) = 4-phospho-L-aspartate + NADPH + H(+) [RHEA:24284]
Step 3 of 4: 4-hydroxy-tetrahydrodipicolinate synthase (EC 4.3.3.7). Genes: dapA (SAMN04489858_102125, A0A1I0A672)
  L-aspartate 4-semialdehyde + pyruvate = (2S,4S)-4-hydroxy-2,3,4,5-tetrahydrodipicolinate + H2O + H(+) [RHEA:34171]
Step 4 of 4: 4-hydroxy-tetrahydrodipicolinate reductase (EC 1.17.1.8). Genes: dapB (SAMN04489858_101453, A0A1H9ZAH6)
  (S)-2,3,4,5-tetrahydrodipicolinate + NADP(+) + H2O = (2S,4S)-4-hydroxy-2,3,4,5-tetrahydrodipicolinate + NADPH + H(+) [RHEA:35331]
  (S)-2,3,4,5-tetrahydrodipicolinate + NAD(+) + H2O = (2S,4S)-4-hydroxy-2,3,4,5-tetrahydrodipicolinate + NADH + H(+) [RHEA:35323]

Sub-pathway: LL-2,6-diaminopimelate from (S)-tetrahydrodipicolinate (succinylase route)
Step 1 of 3: 2,3,4,5-tetrahydropyridine-2,6-dicarboxylate N-succinyltransferase (EC 2.3.1.117). Genes: dapD (SAMN04489858_102277, A0A1I0AMD2)
  (S)-2,3,4,5-tetrahydrodipicolinate + succinyl-CoA + H2O = (S)-2-succinylamino-6-oxoheptanedioate + CoA [RHEA:17325]
Step 3 of 3: succinyl-diaminopimelate desuccinylase (EC 3.5.1.18). Genes: SAMN04489858_10242 (A0A1H9ZZY3), dapE (SAMN04489858_105175, A0A1I0EJ18)
  N-succinyl-(2S,6S)-2,6-diaminopimelate + H2O = (2S,6S)-2,6-diaminopimelate + succinate [RHEA:22608]

Sub-pathway: DL-2,6-diaminopimelate from LL-2,6-diaminopimelate
Step 1 of 1: diaminopimelate epimerase (EC 5.1.1.7). Genes: dapF (SAMN04489858_101302, A0A1H9YTT6)
  (2S,6S)-2,6-diaminopimelate = meso-2,6-diaminopimelate [RHEA:15393]

Sub-pathway: L-lysine from DL-2,6-diaminopimelate
Step 1 of 1: diaminopimelate decarboxylase (EC 4.1.1.20). Genes: lysA (SAMN04489858_105153, A0A1I0EH81)
  meso-2,6-diaminopimelate + H(+) = L-lysine + CO2 [RHEA:15101]

Pathway: L-lysine biosynthesis via DAP pathway (amino-acid biosynthesis) in Paracoccus homiensis.
